Organism: Arabidopsis thaliana
Source: MapMan bin assignment (MapMan store resource 532)

Genes assigned to this bin (4):
RS31, RS41, RS40, RS31a

MapMan bin: RNA processing > pre-RNA splicing > spliceosome-associated non-snRNP factor activities > splicing factor (RS31/40/41)
Identifier: 16.1.4.4
Parent bin: RNA processing > pre-RNA splicing > spliceosome-associated non-snRNP factor activities
